UDP-alpha-D-xylose biosynthesis in Arenimonas oryziterrae DSM 21050 = YC6267

Class: Nucleotide-sugar biosynthesis. Proteins placed by automatic annotation (unreviewed entries).

Other members. Genes: N789_02955 (A0A091B296)
